UDP-N-acetyl-alpha-D-glucosamine biosynthesis in Lophium mytilinum

Class: Nucleotide-sugar biosynthesis. Proteins placed by automatic annotation (unreviewed entries).

Sub-pathway: N-acetyl-alpha-D-glucosamine 1-phosphate from alpha-D-glucosamine 6-phosphate (route I)
Step 1 of 2: glucosamine-phosphate N-acetyltransferase (EC 2.3.1.4). Genes: BU16DRAFT_524148 (A0A6A6R7G9)
  D-glucosamine 6-phosphate + acetyl-CoA = N-acetyl-D-glucosamine 6-phosphate + CoA + H(+) [RHEA:10292]
Step 2 of 2: phosphoacetylglucosamine mutase (EC 5.4.2.3). Genes: BU16DRAFT_523256 (A0A6A6R7C4)
  N-acetyl-alpha-D-glucosamine 1-phosphate = N-acetyl-D-glucosamine 6-phosphate [RHEA:23804]

Sub-pathway: alpha-D-glucosamine 6-phosphate from D-fructose 6-phosphate
Step 1 of 1: glutamine--fructose-6-phosphate transaminase (isomerizing) (EC 2.6.1.16). Genes: BU16DRAFT_524193 (A0A6A6R8I9)
  D-fructose 6-phosphate + L-glutamine = D-glucosamine 6-phosphate + L-glutamate [RHEA:13237]

Not placed at a step:
Other members. Genes: BU16DRAFT_231066 (A0A6A6Q8F8), BU16DRAFT_521660 (A0A6A6RDU7)
